Manes.18G082400 targets (part 2 of 2)
Manihot esculenta, PlantRegMap

Method: promoter scan with the factor's binding motif, no further support

Genes with the motif in their promoter, continued:
Manes.09G105400, Manes.09G108100, Manes.09G108400, Manes.09G112700, Manes.09G112900, Manes.09G117600, Manes.09G118000, Manes.09G121500, Manes.09G123100, Manes.09G126800, Manes.09G126900, Manes.09G127200, Manes.09G127800, Manes.09G132100, Manes.09G134100, Manes.09G134600, Manes.09G137000, Manes.09G137900, Manes.09G143200, Manes.09G143900, Manes.09G144300, Manes.09G146500, Manes.09G146600, Manes.09G147300, Manes.09G151100,
Manes.09G152500, Manes.09G154400, Manes.09G160100, Manes.09G161500, Manes.09G161900, Manes.09G168400, Manes.09G168500, Manes.09G169800, Manes.09G172000, Manes.09G172500, Manes.09G179900, Manes.09G180000, Manes.09G186500, Manes.09G187700, Manes.09G188800, Manes.10G000300, Manes.10G004300, Manes.10G009300, Manes.10G013000, Manes.10G014500, Manes.10G015500, Manes.10G016400, Manes.10G016500, Manes.10G019700, Manes.10G020300,
Manes.10G021200, Manes.10G023300, Manes.10G023800, Manes.10G024000, Manes.10G024100, Manes.10G024300, Manes.10G024400, Manes.10G026500, Manes.10G027600, Manes.10G029500, Manes.10G031000, Manes.10G033200, Manes.10G034600, Manes.10G034700, Manes.10G034900, Manes.10G037000, Manes.10G037400, Manes.10G041100, Manes.10G042500, Manes.10G042800, Manes.10G043300, Manes.10G043900, Manes.10G044000, Manes.10G044100, Manes.10G048000,
Manes.10G048800, Manes.10G049500, Manes.10G049700, Manes.10G051600, Manes.10G055300, Manes.10G058300, Manes.10G058400, Manes.10G059600, Manes.10G060500, Manes.10G063700, Manes.10G063900, Manes.10G065000, Manes.10G065900, Manes.10G066400, Manes.10G067700, Manes.10G068200, Manes.10G068900, Manes.10G070400, Manes.10G074100, Manes.10G074700, Manes.10G075500, Manes.10G075700, Manes.10G078900, Manes.10G079200, Manes.10G082100,
Manes.10G085200, Manes.10G088000, Manes.10G088400, Manes.10G094600, Manes.10G096700, Manes.10G097600, Manes.10G098300, Manes.10G099200, Manes.10G099500, Manes.10G100000, Manes.10G101300, Manes.10G102200, Manes.10G104600, Manes.10G112400, Manes.10G112800, Manes.10G113900, Manes.10G115200, Manes.10G115300, Manes.10G116100, Manes.10G117200, Manes.10G117900, Manes.10G126700, Manes.10G128900, Manes.10G129900, Manes.10G130000,
Manes.10G134600, Manes.10G138200, Manes.10G140200, Manes.10G143800, Manes.10G144100, Manes.10G144200, Manes.10G144300, Manes.10G146700, Manes.10G146800, Manes.10G150400, Manes.10G151900, Manes.10G153400, Manes.11G000100, Manes.11G001700, Manes.11G002200, Manes.11G003400, Manes.11G003600, Manes.11G003900, Manes.11G005200, Manes.11G006900, Manes.11G007500, Manes.11G007800, Manes.11G008500, Manes.11G009000, Manes.11G010300,
Manes.11G012500, Manes.11G012600, Manes.11G018400, Manes.11G019100, Manes.11G019300, Manes.11G022000, Manes.11G028200, Manes.11G030300, Manes.11G031000, Manes.11G032800, Manes.11G034600, Manes.11G034900, Manes.11G036700, Manes.11G038700, Manes.11G043400, Manes.11G043500, Manes.11G046600, Manes.11G049300, Manes.11G051400, Manes.11G051700, Manes.11G051800, Manes.11G053200, Manes.11G057800, Manes.11G059000, Manes.11G060400,
Manes.11G061500, Manes.11G066900, Manes.11G071600, Manes.11G071800, Manes.11G073100, Manes.11G073200, Manes.11G074200, Manes.11G076000, Manes.11G077900, Manes.11G079400, Manes.11G083300, Manes.11G083800, Manes.11G085200, Manes.11G089800, Manes.11G090200, Manes.11G096300, Manes.11G097800, Manes.11G100500, Manes.11G102300, Manes.11G103400, Manes.11G103900, Manes.11G105100, Manes.11G109900, Manes.11G110700, Manes.11G113200,
Manes.11G113500, Manes.11G114300, Manes.11G115400, Manes.11G116700, Manes.11G117700, Manes.11G120900, Manes.11G122800, Manes.11G123200, Manes.11G128000, Manes.11G129100, Manes.11G131900, Manes.11G137500, Manes.11G138300, Manes.11G138700, Manes.11G139600, Manes.11G139900, Manes.11G142400, Manes.11G142500, Manes.11G144500, Manes.11G145700, Manes.11G145900, Manes.11G146700, Manes.11G146800, Manes.11G147300, Manes.11G148800,
Manes.11G157900, Manes.12G001300, Manes.12G001800, Manes.12G001900, Manes.12G003900, Manes.12G004000, Manes.12G004300, Manes.12G004400, Manes.12G004500, Manes.12G004700, Manes.12G005600, Manes.12G005700, Manes.12G011000, Manes.12G014100, Manes.12G014700, Manes.12G017200, Manes.12G017300, Manes.12G017400, Manes.12G017600, Manes.12G019400, Manes.12G020000, Manes.12G022000, Manes.12G024000, Manes.12G026700, Manes.12G029000,
Manes.12G029900, Manes.12G030600, Manes.12G030800, Manes.12G034100, Manes.12G034200, Manes.12G036200, Manes.12G038700, Manes.12G038900, Manes.12G041100, Manes.12G041300, Manes.12G045100, Manes.12G047000, Manes.12G047700, Manes.12G049200, Manes.12G049500, Manes.12G051200, Manes.12G051400, Manes.12G053800, Manes.12G053900, Manes.12G056100, Manes.12G056600, Manes.12G064300, Manes.12G066000, Manes.12G066100, Manes.12G067400,
Manes.12G070800, Manes.12G076400, Manes.12G077200, Manes.12G078000, Manes.12G078400, Manes.12G079100, Manes.12G081000, Manes.12G083200, Manes.12G085000, Manes.12G088300, Manes.12G089000, Manes.12G092800, Manes.12G095500, Manes.12G095800, Manes.12G095900, Manes.12G097000, Manes.12G098400, Manes.12G099000, Manes.12G099300, Manes.12G102600, Manes.12G108700, Manes.12G110100, Manes.12G111700, Manes.12G111800, Manes.12G112200,
Manes.12G112700, Manes.12G113200, Manes.12G113300, Manes.12G115000, Manes.12G118800, Manes.12G118900, Manes.12G119000, Manes.12G119100, Manes.12G125600, Manes.12G126900, Manes.12G128400, Manes.12G128900, Manes.12G129200, Manes.12G129300, Manes.12G130800, Manes.12G131600, Manes.12G132200, Manes.12G134500, Manes.12G134700, Manes.12G134900, Manes.12G135700, Manes.12G136300, Manes.12G138000, Manes.12G139300, Manes.12G144800,
Manes.12G147700, Manes.12G148100, Manes.12G149400, Manes.12G150000, Manes.12G150100, Manes.12G153800, Manes.12G154400, Manes.12G154600, Manes.12G156100, Manes.12G156200, Manes.12G157000, Manes.13G009900, Manes.13G011200, Manes.13G011800, Manes.13G015600, Manes.13G015800, Manes.13G017800, Manes.13G018300, Manes.13G019700, Manes.13G019800, Manes.13G020600, Manes.13G022000, Manes.13G027500, Manes.13G029300, Manes.13G030800,
Manes.13G033000, Manes.13G033400, Manes.13G039700, Manes.13G040600, Manes.13G042100, Manes.13G044100, Manes.13G044800, Manes.13G049800, Manes.13G051000, Manes.13G054700, Manes.13G056800, Manes.13G056900, Manes.13G057000, Manes.13G057100, Manes.13G058000, Manes.13G058800, Manes.13G060900, Manes.13G061600, Manes.13G062700, Manes.13G063600, Manes.13G068900, Manes.13G071700, Manes.13G072800, Manes.13G073400, Manes.13G073900,
Manes.13G075500, Manes.13G076000, Manes.13G079100, Manes.13G081400, Manes.13G082000, Manes.13G085800, Manes.13G090000, Manes.13G091200, Manes.13G091400, Manes.13G091900, Manes.13G094600, Manes.13G096300, Manes.13G099500, Manes.13G101000, Manes.13G102300, Manes.13G104000, Manes.13G104400, Manes.13G105200, Manes.13G107800, Manes.13G110900, Manes.13G112600, Manes.13G115900, Manes.13G117100, Manes.13G117200, Manes.13G118100,
Manes.13G120900, Manes.13G121800, Manes.13G122200, Manes.13G123900, Manes.13G127300, Manes.13G128900, Manes.13G130900, Manes.13G131100, Manes.13G131300, Manes.13G133400, Manes.13G133700, Manes.13G137600, Manes.13G138400, Manes.13G143000, Manes.13G148400, Manes.13G149000, Manes.13G149100, Manes.13G150000, Manes.13G150200, Manes.13G150900, Manes.13G154700, Manes.14G004400, Manes.14G006700, Manes.14G007000, Manes.14G008900,
Manes.14G009200, Manes.14G009900, Manes.14G011900, Manes.14G012000, Manes.14G013300, Manes.14G013400, Manes.14G013700, Manes.14G015400, Manes.14G016300, Manes.14G019400, Manes.14G020300, Manes.14G024200, Manes.14G027200, Manes.14G030700, Manes.14G031400, Manes.14G032300, Manes.14G033800, Manes.14G036400, Manes.14G042500, Manes.14G046000, Manes.14G046900, Manes.14G047300, Manes.14G048400, Manes.14G048900, Manes.14G051200,
Manes.14G052500, Manes.14G054100, Manes.14G058000, Manes.14G058100, Manes.14G062200, Manes.14G062700, Manes.14G062800, Manes.14G068900, Manes.14G069100, Manes.14G069900, Manes.14G070300, Manes.14G073100, Manes.14G073900, Manes.14G074800, Manes.14G078100, Manes.14G078500, Manes.14G080600, Manes.14G081400, Manes.14G082300, Manes.14G084300, Manes.14G085900, Manes.14G090000, Manes.14G093000, Manes.14G095800, Manes.14G096600,
Manes.14G101400, Manes.14G102400, Manes.14G103700, Manes.14G104000, Manes.14G106900, Manes.14G108300, Manes.14G111300, Manes.14G113500, Manes.14G114600, Manes.14G116500, Manes.14G116700, Manes.14G117600, Manes.14G119300, Manes.14G121000, Manes.14G121100, Manes.14G122300, Manes.14G122400, Manes.14G127200, Manes.14G127900, Manes.14G128100, Manes.14G131300, Manes.14G132600, Manes.14G133500, Manes.14G135500, Manes.14G140400,
Manes.14G141900, Manes.14G143700, Manes.14G145100, Manes.14G147400, Manes.14G149200, Manes.14G152400, Manes.14G153100, Manes.14G153200, Manes.14G154400, Manes.14G156400, Manes.14G159100, Manes.14G159300, Manes.14G160600, Manes.14G161000, Manes.14G164300, Manes.14G166500, Manes.14G169900, Manes.14G170300, Manes.14G172600, Manes.14G174500, Manes.15G000800, Manes.15G008700, Manes.15G010100, Manes.15G016700, Manes.15G024200,
Manes.15G025400, Manes.15G025500, Manes.15G029000, Manes.15G030600, Manes.15G031100, Manes.15G037700, Manes.15G038200, Manes.15G038300, Manes.15G038500, Manes.15G038800, Manes.15G042200, Manes.15G047900, Manes.15G049600, Manes.15G050700, Manes.15G060700, Manes.15G063700, Manes.15G064100, Manes.15G066400, Manes.15G068000, Manes.15G068300, Manes.15G068700, Manes.15G069200, Manes.15G070000, Manes.15G070600, Manes.15G071700,
Manes.15G072100, Manes.15G072400, Manes.15G072900, Manes.15G074400, Manes.15G074600, Manes.15G075800, Manes.15G077000, Manes.15G078000, Manes.15G078200, Manes.15G081100, Manes.15G081800, Manes.15G083400, Manes.15G083900, Manes.15G084000, Manes.15G086100, Manes.15G087000, Manes.15G087300, Manes.15G089200, Manes.15G092800, Manes.15G094000, Manes.15G096500, Manes.15G098700, Manes.15G100700, Manes.15G100900, Manes.15G101500,
Manes.15G102700, Manes.15G102900, Manes.15G106400, Manes.15G106800, Manes.15G107300, Manes.15G107700, Manes.15G108500, Manes.15G108700, Manes.15G110200, Manes.15G112700, Manes.15G112800, Manes.15G114000, Manes.15G115400, Manes.15G119100, Manes.15G122700, Manes.15G123300, Manes.15G123700, Manes.15G125400, Manes.15G128200, Manes.15G128900, Manes.15G130400, Manes.15G130600, Manes.15G132300, Manes.15G133000, Manes.15G133400,
Manes.15G136100, Manes.15G136800, Manes.15G137000, Manes.15G137600, Manes.15G137800, Manes.15G140500, Manes.15G142600, Manes.15G143700, Manes.15G144600, Manes.15G147000, Manes.15G147400, Manes.15G150600, Manes.15G151100, Manes.15G152500, Manes.15G153500, Manes.15G153800, Manes.15G155500, Manes.15G156200, Manes.15G157100, Manes.15G159900, Manes.15G166800, Manes.15G167600, Manes.15G173000, Manes.15G174500, Manes.15G175200,
Manes.15G180600, Manes.15G184300, Manes.15G184500, Manes.15G185100, Manes.15G187100, Manes.15G189800, Manes.15G190400, Manes.15G191200, Manes.15G192700, Manes.16G000100, Manes.16G003200, Manes.16G004300, Manes.16G006300, Manes.16G007600, Manes.16G010600, Manes.16G011000, Manes.16G011100, Manes.16G011400, Manes.16G011800, Manes.16G013300, Manes.16G014900, Manes.16G017200, Manes.16G019100, Manes.16G020500, Manes.16G020900,
Manes.16G027900, Manes.16G028500, Manes.16G028800, Manes.16G035200, Manes.16G035400, Manes.16G039200, Manes.16G040500, Manes.16G043800, Manes.16G047700, Manes.16G050100, Manes.16G050500, Manes.16G053400, Manes.16G053600, Manes.16G058900, Manes.16G060500, Manes.16G063600, Manes.16G064700, Manes.16G070800, Manes.16G071300, Manes.16G072000, Manes.16G073400, Manes.16G073500, Manes.16G080000, Manes.16G080200, Manes.16G084100,
Manes.16G084700, Manes.16G085100, Manes.16G091700, Manes.16G092600, Manes.16G095600, Manes.16G095800, Manes.16G096900, Manes.16G097200, Manes.16G099600, Manes.16G099700, Manes.16G100700, Manes.16G102600, Manes.16G102800, Manes.16G103000, Manes.16G103300, Manes.16G107000, Manes.16G107100, Manes.16G107300, Manes.16G112300, Manes.16G112400, Manes.16G113300, Manes.16G115700, Manes.16G116700, Manes.16G118600, Manes.16G121000,
Manes.16G127800, Manes.16G128100, Manes.16G129500, Manes.16G130000, Manes.16G130100, Manes.16G135300, Manes.16G136000, Manes.16G137200, Manes.17G000400, Manes.17G001000, Manes.17G002100, Manes.17G003700, Manes.17G004500, Manes.17G006100, Manes.17G007100, Manes.17G007200, Manes.17G007800, Manes.17G007900, Manes.17G009300, Manes.17G009900, Manes.17G011200, Manes.17G014000, Manes.17G015600, Manes.17G019100, Manes.17G021100,
Manes.17G026100, Manes.17G027900, Manes.17G028900, Manes.17G031900, Manes.17G033600, Manes.17G033800, Manes.17G035800, Manes.17G038200, Manes.17G039200, Manes.17G039500, Manes.17G039600, Manes.17G040500, Manes.17G040700, Manes.17G040900, Manes.17G041300, Manes.17G042000, Manes.17G046000, Manes.17G047600, Manes.17G048100, Manes.17G048500, Manes.17G048900, Manes.17G050400, Manes.17G052300, Manes.17G054900, Manes.17G057300,
Manes.17G057800, Manes.17G059900, Manes.17G063100, Manes.17G063800, Manes.17G064300, Manes.17G065900, Manes.17G068300, Manes.17G068700, Manes.17G071500, Manes.17G072900, Manes.17G075100, Manes.17G078300, Manes.17G078500, Manes.17G082600, Manes.17G085000, Manes.17G087500, Manes.17G092100, Manes.17G092200, Manes.17G094400, Manes.17G094500, Manes.17G095400, Manes.17G095900, Manes.17G096200, Manes.17G098600, Manes.17G099000,
Manes.17G099200, Manes.17G100700, Manes.17G101000, Manes.17G101100, Manes.17G102800, Manes.17G102900, Manes.17G103200, Manes.17G103300, Manes.17G103600, Manes.17G106000, Manes.17G106100, Manes.17G107100, Manes.17G107600, Manes.17G112100, Manes.17G112500, Manes.17G114300, Manes.17G114600, Manes.17G115400, Manes.17G120100, Manes.17G120300, Manes.17G121400, Manes.17G124000, Manes.18G006300, Manes.18G009100, Manes.18G010000,
Manes.18G012400, Manes.18G020000, Manes.18G020300, Manes.18G024600, Manes.18G025300, Manes.18G028200, Manes.18G028300, Manes.18G028800, Manes.18G029300, Manes.18G029500, Manes.18G035700, Manes.18G039500, Manes.18G039700, Manes.18G039800, Manes.18G045500, Manes.18G046900, Manes.18G047600, Manes.18G049200, Manes.18G050000, Manes.18G052000, Manes.18G054200, Manes.18G057200, Manes.18G058600, Manes.18G060200, Manes.18G064300,
Manes.18G066400, Manes.18G066600, Manes.18G068700, Manes.18G069800, Manes.18G073900, Manes.18G075000, Manes.18G076100, Manes.18G076200, Manes.18G076500, Manes.18G080800, Manes.18G082500, Manes.18G082800, Manes.18G084700, Manes.18G089700, Manes.18G090300, Manes.18G091700, Manes.18G092900, Manes.18G093000, Manes.18G095500, Manes.18G100300, Manes.18G101500, Manes.18G102200, Manes.18G103600, Manes.18G104100, Manes.18G105000,
Manes.18G106900, Manes.18G109000, Manes.18G110000, Manes.18G110900, Manes.18G112200, Manes.18G113100, Manes.18G122200, Manes.18G122500, Manes.18G138600, Manes.18G143100, Manes.18G143200, Manes.18G144900, Manes.18G145200, Manes.18G145300, Manes.S000400, Manes.S002000, Manes.S002400, Manes.S002800, Manes.S008700, Manes.S016500, Manes.S016700, Manes.S026100, Manes.S027000, Manes.S029200, Manes.S029400,
Manes.S029500, Manes.S030100, Manes.S030200, Manes.S031800, Manes.S039900, Manes.S040200, Manes.S044500, Manes.S048900, Manes.S054400, Manes.S054800, Manes.S055000, Manes.S055100, Manes.S055200, Manes.S055300, Manes.S055400, Manes.S056200, Manes.S056600, Manes.S059600, Manes.S063400, Manes.S064700, Manes.S066000, Manes.S067800, Manes.S068800, Manes.S075500, Manes.S075900,
Manes.S076200, Manes.S078900, Manes.S079900, Manes.S080300, Manes.S080800, Manes.S084200, Manes.S085900, Manes.S087300, Manes.S090700, Manes.S099200, Manes.S105400, Manes.S105800, Manes.S106300, Manes.S106700, Manes.S107900, Manes.S110100, Manes.S110400, Manes.S111600
